Organism: Tarenaya hassleriana
Source: PlantRegMap
Method: promoter motif matches that lie in conserved elements or pass the FunTFBS conservation filter

Targets with a functional binding site (FunTFBS) (40):
LOC104799251, LOC104799540, LOC104802961, LOC104804038, LOC104804039, LOC104805285, LOC104805752, LOC104806818, LOC104806969, LOC104808001, LOC104808313, LOC104809501, LOC104810596, LOC104810738, LOC104811227, LOC104814801, LOC104815073, LOC104815268, LOC104815497, LOC104816121, LOC104816341, LOC104816880, LOC104817240, LOC104818300, LOC104818306,
LOC104818591, LOC104818834, LOC104820585, LOC104820694, LOC104822637, LOC104823047, LOC104823227, LOC104823398, LOC104824537, LOC104824869, LOC104825109, LOC104825110, LOC104826354, LOC104826443, LOC104826784

Targets with a motif in a conserved element (310):
LOC104798381, LOC104798411, LOC104798432, LOC104798535, LOC104798544, LOC104798552, LOC104798681, LOC104798709, LOC104798805, LOC104798886, LOC104798892, LOC104798950, LOC104799068, LOC104799166, LOC104799393, LOC104799526, LOC104799612, LOC104799665, LOC104799692, LOC104799766, LOC104799965, LOC104800031, LOC104800086, LOC104800214, LOC104800325,
LOC104800454, LOC104800479, LOC104800488, LOC104800549, LOC104800550, LOC104800655, LOC104800669, LOC104800751, LOC104800793, LOC104800837, LOC104801045, LOC104801061, LOC104801218, LOC104801269, LOC104801478, LOC104801486, LOC104801596, LOC104801617, LOC104801665, LOC104801700, LOC104801891, LOC104802565, LOC104802601, LOC104802676, LOC104802677,
LOC104802718, LOC104802796, LOC104802950, LOC104802951, LOC104803026, LOC104803227, LOC104803442, LOC104803448, LOC104803523, LOC104803557, LOC104803595, LOC104803606, LOC104803778, LOC104803801, LOC104803815, LOC104803880, LOC104804091, LOC104804140, LOC104804197, LOC104804202, LOC104804258, LOC104804279, LOC104804367, LOC104804378, LOC104804449,
LOC104804519, LOC104804590, LOC104804599, LOC104804918, LOC104804936, LOC104805145, LOC104805206, LOC104805216, LOC104805240, LOC104805241, LOC104805263, LOC104805300, LOC104805794, LOC104805991, LOC104805992, LOC104806191, LOC104806320, LOC104806377, LOC104806470, LOC104806485, LOC104806492, LOC104806522, LOC104806540, LOC104806578, LOC104806643,
LOC104806704, LOC104806710, LOC104807145, LOC104807246, LOC104807252, LOC104807299, LOC104807341, LOC104807355, LOC104807357, LOC104807434, LOC104807451, LOC104807494, LOC104807548, LOC104807620, LOC104807622, LOC104807632, LOC104807686, LOC104807890, LOC104808296, LOC104808841, LOC104808842, LOC104809039, LOC104809361, LOC104809476, LOC104809701,
LOC104809830, LOC104809929, LOC104809998, LOC104810028, LOC104810031, LOC104810303, LOC104810408, LOC104810413, LOC104810428, LOC104810508, LOC104810554, LOC104810629, LOC104810692, LOC104810819, LOC104810866, LOC104811089, LOC104811090, LOC104811597, LOC104811637, LOC104811642, LOC104811772, LOC104811813, LOC104812017, LOC104812112, LOC104812199,
LOC104812210, LOC104812342, LOC104812435, LOC104812486, LOC104812509, LOC104812528, LOC104812647, LOC104812649, LOC104812765, LOC104812781, LOC104812827, LOC104812873, LOC104812878, LOC104812880, LOC104813370, LOC104813419, LOC104813517, LOC104813572, LOC104813615, LOC104813672, LOC104813730, LOC104813826, LOC104813969, LOC104814011, LOC104814032,
LOC104814090, LOC104814268, LOC104814445, LOC104814464, LOC104814527, LOC104814528, LOC104814557, LOC104814562, LOC104814581, LOC104815133, LOC104815164, LOC104815359, LOC104815405, LOC104815439, LOC104815735, LOC104815744, LOC104816038, LOC104816091, LOC104816203, LOC104816204, LOC104816210, LOC104816217, LOC104816470, LOC104816566, LOC104816682,
LOC104816701, LOC104816855, LOC104816856, LOC104817203, LOC104817389, LOC104817520, LOC104817929, LOC104818007, LOC104818156, LOC104818193, LOC104818196, LOC104818197, LOC104818344, LOC104818493, LOC104818506, LOC104818616, LOC104818658, LOC104818697, LOC104818698, LOC104818776, LOC104818802, LOC104818810, LOC104818841, LOC104818953, LOC104818976,
LOC104819068, LOC104819101, LOC104819112, LOC104819140, LOC104819205, LOC104819243, LOC104819365, LOC104819480, LOC104819558, LOC104819599, LOC104819685, LOC104819914, LOC104819994, LOC104820036, LOC104820052, LOC104820110, LOC104820150, LOC104820257, LOC104820362, LOC104820786, LOC104820801, LOC104820920, LOC104820922, LOC104820969, LOC104820975,
LOC104821106, LOC104821203, LOC104821292, LOC104821295, LOC104821296, LOC104821383, LOC104821776, LOC104821824, LOC104821825, LOC104821958, LOC104822083, LOC104822401, LOC104822594, LOC104822677, LOC104822815, LOC104822922, LOC104822952, LOC104823051, LOC104823172, LOC104823377, LOC104823537, LOC104823895, LOC104823967, LOC104824050, LOC104824489,
LOC104824522, LOC104824533, LOC104824621, LOC104824695, LOC104825005, LOC104825218, LOC104825333, LOC104825342, LOC104825394, LOC104825559, LOC104825579, LOC104825595, LOC104825740, LOC104825744, LOC104825818, LOC104826005, LOC104826218, LOC104826298, LOC104826619, LOC104826838, LOC104826874, LOC104826930, LOC104826935, LOC104827092, LOC104827155,
LOC104827296, LOC104827483, LOC104827684, LOC104827722, TRNAE-CUC, TRNAE-UUC, TRNAG-GCC, TRNAK-CUU, TRNAM-CAU, TRNAQ-CUG

Regulon: LOC104819072 targets
Product: transcription factor MYB24
